Teichoic acid biosynthesis - Persicobacter psychrovividus
KEGG pathway ppsv00552
Organism: Persicobacter psychrovividus (Prokaryotes > Bacteria > Bacteroidota > Persicobacter)
The steps and any description are KEGG's general ones. This genome's genes are matched to them by orthology.
Class: Metabolism > Glycan biosynthesis and metabolism

Reactions:
  di-trans,poly-cis-Undecaprenyl diphosphate => di-trans,poly-cis-Undecaprenyl phosphate. di-trans,poly-cis-Undecaprenyl diphosphate + H2O <=> di-trans,poly-cis-Undecaprenyl phosphate + Orthophosphate (R05627, EC 3.6.1.27). Catalysed by undecaprenyl-diphosphatase: uppP (PEPS_15800); undecaprenyl-diphosphatase: PEPS_20610.
  N-Acetyl-alpha-D-glucosaminyl-diphospho-ditrans,octacis-undecaprenol + UDP-N-acetyl-D-mannosamine => N-Acetyl-beta-D-mannosaminyl-(1->4)-N-acetyl-alpha-D-glucosaminyl-diphospho-ditrans,octacis-undecaprenol. UDP-N-acetyl-D-mannosamine + N-Acetyl-alpha-D-glucosaminyl-diphospho-ditrans,octacis-undecaprenol <=> N-Acetyl-beta-D-mannosaminyl-(1->4)-N-acetyl-alpha-D-glucosaminyl-diphospho-ditrans,octacis-undecaprenol + UDP (R06129, EC 2.4.1.187). Catalysed by N-acetylglucosaminyldiphosphoundecaprenol N-acetyl-beta-D-mannosaminyltransferase: wecG (PEPS_40160).
